# Cell cycle organisation > mitosis and meiosis > metaphase to anaphase transition > Anaphase-Promoting Complex/Cyclosome (APC/C)-dependent ubiquitination > APC/C E3 ubiquitin protein ligase complex > arc lamp subcomplex

Organism: Lolium perenne
Source: MapMan bin assignment (PLAZA 5.0)

Cell cycle organisation > mitosis and meiosis > metaphase to anaphase transition > Anaphase-Promoting Complex/Cyclosome (APC/C)-dependent ubiquitination > APC/C E3 ubiquitin protein ligase complex > arc lamp subcomplex > component APC3 (1):
V3.Lp_chr7_0.1G10000

Cell cycle organisation > mitosis and meiosis > metaphase to anaphase transition > Anaphase-Promoting Complex/Cyclosome (APC/C)-dependent ubiquitination > APC/C E3 ubiquitin protein ligase complex > arc lamp subcomplex > component APC6 (1):
V3.Lp_chr4_0G23716

Cell cycle organisation > mitosis and meiosis > metaphase to anaphase transition > Anaphase-Promoting Complex/Cyclosome (APC/C)-dependent ubiquitination > APC/C E3 ubiquitin protein ligase complex > arc lamp subcomplex > component APC7 (1):
- V3.Lp_chr1_0G3644

Cell cycle organisation > mitosis and meiosis > metaphase to anaphase transition > Anaphase-Promoting Complex/Cyclosome (APC/C)-dependent ubiquitination > APC/C E3 ubiquitin protein ligase complex > arc lamp subcomplex > component APC8 (1):
V3.Lp_chr6_0G12826

Identifier: 13.3.3.1.1.2
Parent bin: Cell cycle organisation > mitosis and meiosis > metaphase to anaphase transition > Anaphase-Promoting Complex/Cyclosome (APC/C)-dependent ubiquitination > APC/C E3 ubiquitin protein ligase complex
Child terms with annotated genes: Cell cycle organisation > mitosis and meiosis > metaphase to anaphase transition > Anaphase-Promoting Complex/Cyclosome (APC/C)-dependent ubiquitination > APC/C E3 ubiquitin protein ligase complex > arc lamp subcomplex > component APC3 (1); Cell cycle organisation > mitosis and meiosis > metaphase to anaphase transition > Anaphase-Promoting Complex/Cyclosome (APC/C)-dependent ubiquitination > APC/C E3 ubiquitin protein ligase complex > arc lamp subcomplex > component APC6 (1); Cell cycle organisation > mitosis and meiosis > metaphase to anaphase transition > Anaphase-Promoting Complex/Cyclosome (APC/C)-dependent ubiquitination > APC/C E3 ubiquitin protein ligase complex > arc lamp subcomplex > component APC7 (1); Cell cycle organisation > mitosis and meiosis > metaphase to anaphase transition > Anaphase-Promoting Complex/Cyclosome (APC/C)-dependent ubiquitination > APC/C E3 ubiquitin protein ligase complex > arc lamp subcomplex > component APC8 (1)
